Signaling by TGFBR3

Organism: Xenopus tropicalis
Source: Reactome R-XTR-9839373

Inferred computationally, by protein orthology, from the curated human pathway; names of forms and residue numbers follow that pathway's proteins.

Parent pathway: Signaling by TGFB family members
Child pathways:
- TGFBR3 PTM regulation
- TGFBR3 regulates activin signaling
- TGFBR3 regulates TGF-beta signaling
- TGFBR3 regulates FGF2 signaling

Evidence (PubMed): 14672946, 12399463, 8106553, 24216509, 11278442, 11323414, 21871877, 1556106, 12493742, 8391934, 11546783, 35310542, 21167215, 20445084, 33149723, 31409900, 15147205, 32583064

Participating genes (sub-pathways included) (21): acvr2a, aph1a, arrb1, arrb2, fgf2, gipc1, inha, inhba, mmp14, mmp16, ncstn, psen1, psen2, psenen, tgfb1, tgfb2, tgfbr1, tgfbr2, tgfbr3, timp1, timp2